A KEGG organism pathway
Organism: Congregibacter brevis (Prokaryotes > Bacteria > other Gammaproteobacteria > Congregibacter)
Derived from the reference map by orthology, which does not show that the pathway is active here.
Only part of this genome's gene assignments is listed here.

[Reactions]
* Propenoyl-CoA <=> 3-Hydroxypropionyl-CoA. 3-Hydroxypropionyl-CoA <=> Propenoyl-CoA + H2O (R03045, EC 4.2.1.17). Catalysed by 3-hydroxyacyl-CoA dehydrogenase / enoyl-CoA hydratase / 3-hydroxybutyryl-CoA epimerase / enoyl-CoA isomerase: fadB (R0137_04945).
* 3-Oxopropanoate <=> beta-Alanine. L-Alanine + 3-Oxopropanoate <=> Pyruvate + beta-Alanine (R00907, EC 2.6.1.18). Catalysed by beta-alanine--pyruvate transaminase: R0137_05360.
* beta-Alanine => Pantothenate. ATP + (R)-Pantoate + beta-Alanine <=> AMP + Diphosphate + Pantothenate (R02473, EC 6.3.2.1). Catalysed by pantoate--beta-alanine ligase: panC (R0137_05635).
* Spermidine => 1,3-Diaminopropane + 4-Aminobutyraldehyde. Spermidine + Oxygen + H2O <=> 1,3-Diaminopropane + 4-Aminobutyraldehyde + Hydrogen peroxide (R01914, EC 1.5.99.6). Catalysed by spermidine dehydrogenase: R0137_06510.

This pathway is beta-Alanine metabolism - Congregibacter brevis.
KEGG pathway cbrv00410
Class: Metabolism > Metabolism of other amino acids
